Cofactor biosyntheses

Organism: Lathyrus sativus
Source: Plant Reactome R-LST-2867929

Inferred computationally, by protein orthology, from the curated rice pathway; names of forms and residue numbers follow that pathway's proteins.

Part of: Metabolism and regulation
Contains the pathways:
- Ascorbate biosynthesis
- Biotin biosynthesis II
- Chlorophyll a biosynthesis I
- Chlorophyll a biosynthesis II
- Chlorophyll cycle
- Flavin biosynthesis
- Folate polyglutamylation I
- Folate polyglutamylation II
- Gamma-glutamyl cycle
- Glutathione biosynthesis
- Glutathione redox reactions I
- Glutathione redox reactions II
- Methylerythritol phosphate pathway
- NAD biosynthesis I (from aspartate)
- Pantothenate and coenzyme A biosynthesis III
- Pantothenate biosynthesis I
- Pantothenate biosynthesis II
- Pantothenate biosynthesis III
- Phylloquinone biosynthesis
- Pyridoxal 5'-phosphate biosynthesis
- Pyridoxal 5'-phosphate salvage pathway
- Pyridoxamine anabolism
- Tetrahydrofolate biosynthesis I
- Tetrahydrofolate biosynthesis II
- Tetrapyrrole biosynthesis I
- Thiamine biosynthesis
- Vitamin E biosynthesis

Genes (sub-pathways included) (107): gene-LATHSAT_LOCUS10487, gene-LATHSAT_LOCUS10849, gene-LATHSAT_LOCUS10935, gene-LATHSAT_LOCUS1098, gene-LATHSAT_LOCUS11158, gene-LATHSAT_LOCUS11824, gene-LATHSAT_LOCUS12199, gene-LATHSAT_LOCUS1277, gene-LATHSAT_LOCUS13354, gene-LATHSAT_LOCUS13355, gene-LATHSAT_LOCUS13430, gene-LATHSAT_LOCUS13467, gene-LATHSAT_LOCUS13889, gene-LATHSAT_LOCUS14309, gene-LATHSAT_LOCUS14422, gene-LATHSAT_LOCUS15137, gene-LATHSAT_LOCUS15250, gene-LATHSAT_LOCUS15887, gene-LATHSAT_LOCUS15986, gene-LATHSAT_LOCUS16353, gene-LATHSAT_LOCUS16416, gene-LATHSAT_LOCUS16491, gene-LATHSAT_LOCUS16577, gene-LATHSAT_LOCUS16614, gene-LATHSAT_LOCUS17006, gene-LATHSAT_LOCUS17033, gene-LATHSAT_LOCUS17533, gene-LATHSAT_LOCUS17853, gene-LATHSAT_LOCUS18457, gene-LATHSAT_LOCUS191, gene-LATHSAT_LOCUS19198, gene-LATHSAT_LOCUS19683, gene-LATHSAT_LOCUS19689, gene-LATHSAT_LOCUS19879, gene-LATHSAT_LOCUS20437, gene-LATHSAT_LOCUS20991, gene-LATHSAT_LOCUS21201, gene-LATHSAT_LOCUS21230, gene-LATHSAT_LOCUS21607, gene-LATHSAT_LOCUS2173, gene-LATHSAT_LOCUS22144, gene-LATHSAT_LOCUS22170, gene-LATHSAT_LOCUS22332, gene-LATHSAT_LOCUS22716, gene-LATHSAT_LOCUS22983, gene-LATHSAT_LOCUS23105, gene-LATHSAT_LOCUS23826, gene-LATHSAT_LOCUS24469, gene-LATHSAT_LOCUS24491, gene-LATHSAT_LOCUS24740, gene-LATHSAT_LOCUS24749, gene-LATHSAT_LOCUS24874, gene-LATHSAT_LOCUS24917, gene-LATHSAT_LOCUS2540, gene-LATHSAT_LOCUS2570, gene-LATHSAT_LOCUS2593, gene-LATHSAT_LOCUS26352, gene-LATHSAT_LOCUS26605, gene-LATHSAT_LOCUS26736, gene-LATHSAT_LOCUS26842, gene-LATHSAT_LOCUS27712, gene-LATHSAT_LOCUS28646, gene-LATHSAT_LOCUS28742, gene-LATHSAT_LOCUS28760, gene-LATHSAT_LOCUS29063, gene-LATHSAT_LOCUS29081, gene-LATHSAT_LOCUS29085, gene-LATHSAT_LOCUS29867, gene-LATHSAT_LOCUS29965, gene-LATHSAT_LOCUS30045, gene-LATHSAT_LOCUS30056, gene-LATHSAT_LOCUS30254, gene-LATHSAT_LOCUS30362, gene-LATHSAT_LOCUS30410, gene-LATHSAT_LOCUS30411, gene-LATHSAT_LOCUS30413, gene-LATHSAT_LOCUS31154, gene-LATHSAT_LOCUS31155, gene-LATHSAT_LOCUS31172, gene-LATHSAT_LOCUS31333, gene-LATHSAT_LOCUS31576, gene-LATHSAT_LOCUS3164, gene-LATHSAT_LOCUS31676, gene-LATHSAT_LOCUS31679, gene-LATHSAT_LOCUS3209, gene-LATHSAT_LOCUS3263, gene-LATHSAT_LOCUS4465, gene-LATHSAT_LOCUS4584, gene-LATHSAT_LOCUS5378, gene-LATHSAT_LOCUS5536, gene-LATHSAT_LOCUS5638, gene-LATHSAT_LOCUS57, gene-LATHSAT_LOCUS6708, gene-LATHSAT_LOCUS6893, gene-LATHSAT_LOCUS7090, gene-LATHSAT_LOCUS7385, gene-LATHSAT_LOCUS7416, gene-LATHSAT_LOCUS7449, gene-LATHSAT_LOCUS7892, gene-LATHSAT_LOCUS791, gene-LATHSAT_LOCUS792, gene-LATHSAT_LOCUS8450, gene-LATHSAT_LOCUS8683, gene-LATHSAT_LOCUS8744, gene-LATHSAT_LOCUS9430, gene-LATHSAT_LOCUS9569, gene-LATHSAT_LOCUS9596